Target: Cryba4
Organism: Mus musculus (translated from human by orthology)
Evidence: text mining, prediction, high-throughput screens or automatic expansion of pathway diagrams; not curated as such by hand
Identifier: Q9JJV0
Protein name: Beta-crystallin A4

Text-mined or predicted regulation:
- Csnk2a2 (Casein kinase II subunit alpha') acts on Cryba4 [NetworKIN; PMID 17570479]
- Prkca acts on Cryba4 [NetworKIN; PMID 17570479]
- Transcription factors without a cited paper, each regulates transcription of Cryba4: Cebpa, Fos, Gata2 [PAZAR, DoRothEA confidence D]